One subsystem of 366616.6 (emmamglass/ProbioticsAndWomensHealth), a genome-scale metabolic model of Haematobacter missouriensis: 8 reactions and 12 genes.
The model file names no subsystems; reactions are grouped by the subsystem or pathway that their identifiers have in BiGG, VMH, KEGG or MetaCyc, so a group may be only a fragment of its pathway.
Gene identifiers with a prefix, such as bhm:D558_0941, appear to be sequence matches in KEGG and can belong to other species.

1. (S)-2-Hydroxy-2-Phenylacetate:Acceptor 2-Oxidoreductase, EC 1.1.99.31
   FMN + (S)-Mandelate ⇌ FMNH2 + Benzoylformate  (cytosol)
   Genes: bhm:D558_0941

2. Nitrile aminohydrolase, EC 3.5.5.1
   Cyanobenzene + 2 H2O ⇌ NH3 + Benzoate  (cytosol)
   Genes: dar:Daro_3329

3. Acylamide aminohydrolase, EC 3.5.1.4
   Benzamide + H2O → NH3 + Benzoate  (cytosol)
   Genes: hml:HmaOT1_16525 or lagg:B0E33_10030 or mvq:MYVA_1393 or hml:HmaOT1_15020 or hml:HmaOT1_07085

4. phenol,NADPH:oxogen oxidoreductase (2-hydroxylating), EC 1.14.13.7
   Phenol + NADPH + O2 + H+ → Catechol + H2O + NADP  (cytosol)
   Genes: hml:HmaOT1_14265

5. nitrosobenzene:NADP+ oxidoreductase, EC 1.7.1.-
   Nitrobenzol + NADPH + H+ ⇌ Nitrosobenzene + H2O + NADP  (cytosol)
   Genes: ag:AAK26512

6. hydroxylaminobenzene:NADP+ oxidoreductase, EC 1.7.1.-
   NADPH + H+ + Nitrosobenzene ⇌ N-Hydroxyarylamine + NADP  (cytosol)
   Genes: ag:AAK26512

7. vanillin:NAD oxidoreductase, EC 1.2.1.67
   Vanillin + H2O + NAD ⇌ Vanillate + NADH + 2 H+  (cytosol)
   Genes: phr:C6569_00880 or pstg:E8M01_18255

8. rxn07541, EC 1.7.1.-
   o-Nitrobenzoate + 2 NADPH + 2 H+ ⇌ o-Hydroxylaminobenzoate + H2O + 2 NADP  (cytosol)
   Genes: ag:BAF56676

Subsystem: Aminobenzoate degradation